MapMan bin: Vesicle trafficking > exocytic trafficking > Exocyst complex > component SEC8
Species: Brassica oleracea
Database: MapMan bin assignment (PLAZA 5.0)
Identifier: 22.5.1.5
Parent bin: Vesicle trafficking > exocytic trafficking > Exocyst complex

Genes assigned to this bin (3):
- BolC3t16685H
- BolC5t34435H
- BolC1t05404H
